# Photosynthesis > photorespiration > glycerate:glycolate transporter

Organism: Triticum dicoccoides
Source: MapMan bin assignment (PLAZA 5.0)

Genes assigned to this bin (2):
- TRIDC1BG035360
- TRIDC1AG029870

Identifier: 1.3.8
Parent bin: Photosynthesis > photorespiration
